One subsystem of Path2Models BMID000000140574, a genome-scale metabolic model of Acidovorax sp. (strain JS42): 1 reaction and 2 genes.
The model assigns no subsystems; reactions are grouped by the KEGG pathway of their KEGG reaction, so a group may be only a fragment of its pathway. Arrows are two-way because the pipeline did not curate directions.

reaction | equation | compartment | EC | gene rule | PMID
Penicillin hydrolase | H2O + penicillin <=> penicilloic acid | intracellular | 3.5.2.6 | Ajs_0515 or Ajs_2328 | -

Genes: Ajs_0515, Ajs_2328

Subsystem: Penicillin and cephalosporin biosynthesis